# External stimuli response > multi-stress

Organism: Ceratophyllum demersum
Source: MapMan bin assignment (PLAZA 5.0)

External stimuli response > multi-stress > regulatory protein (TSPO) (1):
CDE02G0764

Identifier: 26.12
Parent bin: External stimuli response
Child terms with annotated genes: External stimuli response > multi-stress > regulatory protein (TSPO) (1)
